Pathway: Nucleotide excision repair - Planococcus dechangensis
KEGG pathway pdec03420
Organism: Planococcus dechangensis (Prokaryotes > Bacteria > Bacilli > Planococcus)
Projected from a reference pathway through KEGG orthologs, so not all of it need apply to this organism.
Class: Genetic Information Processing > Replication and repair

Nucleotide excision repair (NER) is a mechanism to recognize and repair bulky DNA damage caused by compounds, environmental carcinogens, and exposure to UV-light. In humans hereditary defects in the NER pathway are linked to at least three diseases: xeroderma pigmentosum (XP), Cockayne syndrome (CS), and trichothiodystrophy (TTD). The repair of damaged DNA involves at least 30 polypeptides within two different sub-pathways of NER known as transcription-coupled repair (TCR-NER) and global genome repair (GGR-NER). TCR refers to the expedited repair of lesions located in the actively transcribed strand of genes by RNA polymerase II (RNAP II). In GGR-NER the first step of damage recognition involves XPC-hHR23B complex together with XPE complex (in prokaryotes, uvrAB complex). The following steps of GGR-NER and TCR-NER are similar.

Genes:
mfd (H1Q58_00280): transcription-repair coupling factor [K03723; EC 5.6.2.4]
uvrA (H1Q58_05475): excinuclease ABC subunit UvrA [K03701]
uvrB (H1Q58_05470): excinuclease ABC subunit UvrB [K03702]
uvrC (H1Q58_06805): excinuclease ABC subunit UvrC [K03703]
pcrA (H1Q58_04705): DNA helicase PcrA [K03657; EC 5.6.2.4]
H1Q58_13845: ATP-dependent helicase [K03657; EC 5.6.2.4]
polA (H1Q58_06635): DNA polymerase I [K02335; EC 2.7.7.7]
ligA (H1Q58_04710): NAD-dependent DNA ligase LigA [K01972; EC 6.5.1.2]
